Pathway: Methane metabolism - Thermus scotoductus
KEGG pathway tsc00680
Organism: Thermus scotoductus (Prokaryotes > Bacteria > Deinococcota > Thermus)
Projected from a reference pathway through KEGG orthologs, so not all of it need apply to this organism.
Class: Metabolism > Energy metabolism

Methane is metabolized principally by methanotrophs and methanogens in the global carbon cycle. Methanotrophs consume methane as the only source of carbon, while methanogens produce methane as a metabolic byproduct. Methylotrophs, which are microorganisms that can obtain energy for growth by oxidizing one-carbon compounds, such as methanol and methane, are situated between methanotrophs and methanogens. Methanogens can obtain energy for growth by converting a limited number of substrates to methane under anaerobic conditions. Three types of methanogenic pathways are known: CO2 to methane, methanol to methane, and acetate to methane. Methanogens use 2-mercaptoethanesulfonate (CoM; coenzyme M) as the terminal methyl carrier in methanogenesis and have four enzymes for CoM biosynthesis. Coenzyme B-Coenzyme M heterodisulfide reductase (Hdr), requiring for the final reaction steps of methanogenic pathway, is divided into two types: cytoplasmic HdrABC in most methanogens and membrane-bound HdrED in Methanosarcina species. In methanotrophs and methyltrophs methane is oxidized to form formaldehyde, which is at the diverging point for further oxidation to CO2 for energy source and assimilation for biosynthesis. There are three pathways that convert formaldehyde to C2 or C3 compounds: serine pathway, ribulose monophosphate pathway, and xylulose monophosphate pathway. The first two pathways are found in prokaryotes and the third is found in yeast. As a special case of methylotrophs, various amines can be used as carbon sources in trimethylamine metabolism.

Formaldehyde assimilation, serine pathway (module M00346, partly present)
1. Glycine => L-Serine. 5,10-Methylenetetrahydrofolate + Glycine + H2O <=> Tetrahydrofolate + L-Serine (R00945, EC 2.1.2.1). Catalysed by glycine hydroxymethyltransferase: glyA (TSC_c21860).
2. L-Serine => Hydroxypyruvate. L-Serine + Glyoxylate <=> Hydroxypyruvate + Glycine (R00588, EC 2.6.1.45). Catalysed by alanine-glyoxylate transaminase / serine-glyoxylate transaminase / serine-pyruvate transaminase: TSC_c03320, TSC_c15870.
3. Hydroxypyruvate => D-Glycerate. Reaction R01388. No gene is listed for this step.
4. D-Glycerate => 2-Phospho-D-glycerate. D-Glycerate + ATP <=> 2-Phospho-D-glycerate + ADP (R08572, EC 2.7.1.165). Catalysed by glycerate 2-kinase: ttuD (TSC_c05380).
5. 2-Phospho-D-glycerate <=> Phosphoenolpyruvate. 2-Phospho-D-glycerate <=> Phosphoenolpyruvate + H2O (R00658, EC 4.2.1.11). Catalysed by enolase 1/2/3: eno (TSC_c00030).
6. Phosphoenolpyruvate => Oxaloacetate. Orthophosphate + Oxaloacetate <=> H2O + Phosphoenolpyruvate + CO2 (R00345, EC 4.1.1.31). Catalysed by phosphoenolpyruvate carboxylase: ppc (TSC_c13950).
7. Oxaloacetate => (S)-Malate. (S)-Malate + NAD+ <=> Oxaloacetate + NADH + H+ (R00342, EC 1.1.1.37). Catalysed by malate dehydrogenase: mdh (TSC_c07070).
8. (S)-Malate => L-Malyl-CoA. Reaction R01256. No gene is listed for this step.
9. L-Malyl-CoA => Glyoxylate. Reaction R00473. No gene is listed for this step.
10. Glyoxylate => Glycine. Reaction R00588 (TSC_c03320, TSC_c15870), as in step 2 of module M00346.

Serine biosynthesis, glycerate-3P => serine (module M00020, partly present)
1. 3-Phospho-D-glycerate => 3-Phosphonooxypyruvate. 3-Phospho-D-glycerate + NAD+ <=> 3-Phosphonooxypyruvate + NADH + H+ (R01513, EC 1.1.1.95). Catalysed by D-3-phosphoglycerate dehydrogenase / 2-oxoglutarate reductase: serA (TSC_c10330).
2. 3-Phosphonooxypyruvate => O-Phospho-L-serine. Reaction R04173. No gene is listed for this step.
3. O-Phospho-L-serine => L-Serine. O-Phospho-L-serine + H2O <=> L-Serine + Orthophosphate (R00582, EC 3.1.3.3). Catalysed by phosphoserine phosphatase: TSC_c23860.

Formaldehyde assimilation, ribulose monophosphate pathway (module M00345, partly present)
1. D-Ribulose 5-phosphate + Formaldehyde => D-arabino-Hex-3-ulose 6-phosphate. Reaction R05338. No gene is listed for this step.
2. D-arabino-Hex-3-ulose 6-phosphate => D-Fructose 6-phosphate. Reaction R05339. No gene is listed for this step.
3. D-Fructose 6-phosphate => D-Fructose 1,6-bisphosphate. ATP + D-Fructose 6-phosphate <=> ADP + D-Fructose 1,6-bisphosphate (R00756, EC 2.7.1.11). Catalysed by 6-phosphofructokinase 1: pfkA (TSC_c24940).
4. D-Fructose 1,6-bisphosphate <=> D-Glyceraldehyde 3-phosphate. D-Fructose 1,6-bisphosphate <=> Glycerone phosphate + D-Glyceraldehyde 3-phosphate (R01068, EC 4.1.2.13). Catalysed by fructose 1,6-bisphosphate aldolase/phosphatase: TSC_c11920; fructose-bisphosphate aldolase, class II: fba (TSC_c19960).

Further reactions
* Acetate <=> Acetyl-CoA. ATP + Acetate + CoA <=> AMP + Diphosphate + Acetyl-CoA (R00235, EC 6.2.1.1). Catalysed by acetyl-CoA synthetase: acs1 (TSC_c07430), TSC_c07440, acs2 (TSC_c07450), acs3 (TSC_c08660).
* (2R)-O-Phospho-3-sulfolactate => (2R)-3-Sulfolactate. (2R)-O-Phospho-3-sulfolactate + H2O <=> (2R)-3-Sulfolactate + Orthophosphate (R05789, EC 3.1.3.71). Catalysed by 2-phosphosulfolactate phosphatase: comB (TSC_c05480).
* (2R)-3-Sulfolactate => 3-Sulfopyruvate. (2R)-3-Sulfolactate + NAD+ <=> 3-Sulfopyruvate + NADH + H+ (R07136, EC 1.1.1.37). Catalysed by malate dehydrogenase: mdh.
* D-Fructose 1,6-bisphosphate => D-Fructose 6-phosphate. D-Fructose 1,6-bisphosphate + H2O <=> D-Fructose 6-phosphate + Orthophosphate (R00762, EC 3.1.3.11). Catalysed by fructose 1,6-bisphosphate aldolase/phosphatase: TSC_c11920; fructose-1,6-bisphosphatase II: glpX (TSC_c18750).
* L-Serine => 5,10-Methylenetetrahydromethanopterin. L-Serine + 5,6,7,8-Tetrahydromethanopterin <=> 5,10-Methylenetetrahydromethanopterin + Glycine + H2O (R09099, EC 2.1.2.1). Catalysed by glycine hydroxymethyltransferase: glyA.
* 2-Phospho-D-glycerate <=> 3-Phospho-D-glycerate (R01518, EC 5.4.2.11, 5.4.2.12). Catalysed by 2,3-bisphosphoglycerate-dependent phosphoglycerate mutase: TSC_c11670; 2,3-bisphosphoglycerate-independent phosphoglycerate mutase: TSC_c20110.
* Formate => CO2. Formate + NAD+ <=> H+ + CO2 + NADH (R00519, EC 1.17.1.9). Catalysed by formate dehydrogenase major subunit: TSC_c10030; formate dehydrogenase iron-sulfur subunit: TSC_c10040.
* Pyruvate => Phosphoenolpyruvate. ATP + Pyruvate + H2O <=> AMP + Phosphoenolpyruvate + Orthophosphate (R00199, EC 2.7.9.2). Catalysed by pyruvate, water dikinase: ppsA (TSC_c21600).
* (R)-(Homo)2-citrate => cis-(Homo)2-aconitate. (R)-(Homo)2-citrate <=> cis-(Homo)2-aconitate + H2O (R10392, EC 4.2.1.114). Catalysed by methanogen homoaconitase large subunit: hacA (TSC_c01880); methanogen homoaconitase small subunit: hacB (TSC_c01890).
* cis-(Homo)2-aconitate => (-)-threo-Iso(homo)2-citrate. cis-(Homo)2-aconitate + H2O <=> (-)-threo-Iso(homo)2-citrate (R10393, EC 4.2.1.114). Catalysed by methanogen homoaconitase large subunit: hacA; methanogen homoaconitase small subunit: hacB.
* (R)-(Homo)3-citrate => cis-(Homo)3-aconitate. (R)-(Homo)3-citrate <=> cis-(Homo)3-aconitate + H2O (R10395, EC 4.2.1.114). Catalysed by methanogen homoaconitase large subunit: hacA; methanogen homoaconitase small subunit: hacB.
* cis-(Homo)3-aconitate => (-)-threo-Iso(homo)3-citrate. cis-(Homo)3-aconitate + H2O <=> (-)-threo-Iso(homo)3-citrate (R10396, EC 4.2.1.114). Catalysed by methanogen homoaconitase large subunit: hacA; methanogen homoaconitase small subunit: hacB.
